AGORA2 Leclercia adecarboxylata ATCC 23216 NBRC 102595: Alanine and aspartate metabolism
Organism: Leclercia adecarboxylata ATCC 23216 NBRC 102595
9 reactions and 14 genes.
Reactions are grouped by the subsystem they have in other AGORA2 strains.

- L-alanine ⇌ D-alanine in the cytoplasm. Alanine Racemase (EC 5.1.1.1), encoded by GLAD_RS20635 or GLAD_RS09665.
- 2 D-alanine + ATP → ADP + D-Alanyl-D-alanine + H+ + phosphate in the cytoplasm. D-alanine--D-alanine ligase (EC 6.3.2.4), no gene assigned.
- D-alanine + FAD + H2O → FADH2 + Ammonium + Pyruvate in the cytoplasm. D-Amino acid dehydrogenase (EC 1.4.99.1), encoded by GLAD_RS20630.
- L-aspartate + ATP + L-citrulline → AMP + N(omega)-(L-Arginino)succinate + H+ + Diphosphate in the cytoplasm. Argininosuccinate Synthase (EC 6.3.4.5), encoded by GLAD_RS13560.
- N(omega)-(L-Arginino)succinate ⇌ L-arginine + Fumarate in the cytoplasm. Argininosuccinate Lyase (EC 4.3.2.1), encoded by GLAD_RS11545.
- L-aspartate + ATP + L-glutamine + H2O → AMP + L-asparagine + L-glutamate + H+ + Diphosphate in the cytoplasm. Asparagine Synthase (Glutamine-Hydrolysing) (EC 6.3.5.4), encoded by GLAD_RS05260.
- 2-Oxoglutarate + L-aspartate ⇌ L-glutamate + Oxaloacetate in the cytoplasm. Aspartate Transaminase (EC 2.6.1.1), encoded by GLAD_RS03830 or GLAD_RS00730 or GLAD_RS08400 or GLAD_RS01415 or GLAD_RS21890 or GLAD_RS22145.
- L-aspartate + ATP + Ammonium → AMP + L-asparagine + H+ + Diphosphate in the cytoplasm. asparagine synthetase (EC 6.3.1.1), encoded by GLAD_RS10970.
- L-aspartate → Fumarate + Ammonium in the cytoplasm. L-aspartase (EC 4.3.1.1), encoded by GLAD_RS09290.